EMBL GEMs Halobacillus kuroshimensis DSM 18393: Exchange and demand reactions
Organism: Halobacillus kuroshimensis DSM 18393
162 reactions.

Boundary reactions, extracellular space, both ways: D-Glucose; H2O; H+; 2-Phosphoglycolate; L-Leucine; 3'-AMP; 3'-cmp; 3'-GMP; 3-Methylbutanoic acid; L-alanine-D-glutamate-meso-2,6-diaminoheptanedioate; 3'-UMP; L-Alanine; Chloride; L-alanine-D-glutamate-meso-2,6-diaminoheptanedioate-D-alanine; 5-Methylthio-D-ribose; L-Arabinose; L Arabinitol; Acetaldehyde; Choline; Phosphate; Riboflavin; Adenosine; Ammonium; Adenine; L-Malate; D-Alanyl-D-alanine; D-Alanine; L-Glutamine; Glycine; L-Serine; L-Threonine; L-Arginine; Allantoin; Cys-Gly; Maltose; Amylose (n=300 repeat units, alpha-1,4-glc); N-Acetyl-D-glucosamine(anhydrous)N-Acetylmuramic acid; Fe3+; L-Lysine; L-Aspartate; L-Phenylalanine; Potassium; L-Proline; Butanesulfonate; Benzaldehyde; Benzoate; Calcium; 1,5-Diaminopentane; Choline sulfate; Magnesium; Mn2+; Co2+; Zinc; Succinate; Oxalate; CO2; L-Carnitine; Cytosine; Cu2+; Cu+; O2; L-Glutamate; Cytidine; Deoxyadenosine; DAMP; Decanoate (n-C10:0); DCMP; Deoxycytidine; 2-Dehydro-3-deoxy-D-gluconate; D-Lactate; Deoxyribose; D-Serine; Deoxyuridine; Ethanolamine; Fe2+; D-Fructose; Fumarate; D-Galactose; D-Galactarate; Galactitol; D-Glucosamine; Reduced glutathione; D-Gluconate; D Gluconate; D-Glucuronate; Glycerol 3-phosphate; D-Glyceraldehyde; Glycine betaine; Glycolate; Glycogen (n=1500 repeat units) (glc alpha 1,4/6 glc); Glycerol; Guanine; Hydrogen sulfide; Protoheme; Hexanesulfonate; L-Histidine; 4-Hydroxyphenylacetate; Hypoxanthine; Taurine; L-Isoleucine; Myo-Inositol; Lactose; L-Lactate; D-Malate; Maltoheptaose; D-Mannose; 2(alpha-D-Mannosyl)-D-glycerate; Two linked disacharide pentapeptide murein units (uncrosslinked, middle of chain); Two disacharide linked murein units, pentapeptide crosslinked tetrapeptide (A2pm->D-ala) (middle of chain); Two disacharide linked murein units, pentapeptide corsslinked tripeptide (A2pm->A2pm) (middle of chain); Three linked disacharide pentapeptide murein units (uncrosslinked, middle of chain); Three disacharide linked murein units (pentapeptide crosslinked tetrapeptide (A2pm->D-ala) tetrapeptide corsslinked tetrapeptide (A2pm->D-ala)) (middle of chain); Two disacharide linked murein units, tetrapeptide corsslinked tetrapeptide (A2pm->D-ala) (middle of chain); Three disacharide linked murein units (tetrapeptide crosslinked tetrapeptide (A2pm->D-ala) & tetrapeptide corsslinked tetrapeptide (A2pm->D-ala)) (middle of chain); Two linked disacharide pentapeptide and tetrapeptide murein units (uncrosslinked, middle of chain); Two linked disacharide tetrapeptide murein units (uncrosslinked, middle of chain); Two linked disacharide tetrapeptide and tripeptide murein units (uncrosslinked, middle of chain); Two linked disacharide pentapeptide and tripeptide murein units (uncrosslinked, middle of chain); Melibiose; L-Methionine; L Methionine S oxide; L methionine R oxide; S-Methyl-L-methionine; D-Mannitol; Molybdate; Undecaprenyl-diphospho-N-acetylmuramoyl-(N-acetylglucosamine)-L-ala-D-glu-meso-2,6-diaminopimeloyl-D-ala-D-ala; Undecaprenyl diphosphate; Methanesulfonate; UMP; Nitrate; Nitric oxide; Uridine; Undecaprenyl diphosphate galactose-rhamnose-mannose-abequose-acetyl; Octanoate (n-C8:0); (R)-Pantothenate; Propionate (n-C3:0); L-Prolinylglycine; Putrescine; Sulfate; Urate; L-Tryptophan; L-Tyrosine; L-Valine; Raffinose; Ribitol; Spermidine; Urea; D-Ribose; L-Rhamnose; D-Sorbitol.
Boundary reactions, extracellular space, both ways: Sulfur; Sucrose; L-tartrate; Thiamin; Thymidine; Trehalose; Uracil; Xanthine; D-Xylose; L-Xylulose.
Boundary reactions, cytosol, leaves the system: Bis-molybdopterin guanine dinucleotide; 4-hydroxy-5-methyl-3(2H)-furanone.